Organism: Clostridium estertheticum. Proteins placed by automatic annotation (unreviewed entries).

Member: cysteine desulfurase (EC 2.8.1.7). Genes: iscS (A7L45_11615, A0A1J0GH02)
  (sulfur carrier)-H + L-cysteine = (sulfur carrier)-SH + L-alanine [RHEA:43892]

Pathway: iron-sulfur cluster biosynthesis (cofactor biosynthesis) in Clostridium estertheticum.
